A KEGG organism pathway
Organism: Constantimarinum furrinae (Prokaryotes > Bacteria > Bacteroidota > Constantimarinum)
The steps and any description are KEGG's general ones. This genome's genes are matched to them by orthology.
Only part of this genome's gene assignments is listed here.

[Reactions]
- gamma-L-Glutamyl-L-cysteine => Glutathione. ATP + gamma-L-Glutamyl-L-cysteine + Glycine <=> ADP + Orthophosphate + Glutathione (R00497, EC 6.3.2.3). Catalysed by glutathione synthase: ALE3EI_2250.
- Cys-Gly => Glycine + L-Cysteine. Cys-Gly + H2O <=> L-Cysteine + Glycine (R00899, EC 3.4.11.2, 3.4.13.-). Catalysed by aminopeptidase N: ALE3EI_2653; dipeptidase D: ALE3EI_1839.
- R-S-Cysteinylglycine => S-Substituted L-cysteine + Glycine. R-S-Cysteinylglycine + H2O <=> S-Substituted L-cysteine + Glycine (R04951, EC 3.4.11.2, 3.4.13.-). Catalysed by aminopeptidase N: ALE3EI_2653; dipeptidase D: ALE3EI_1839.
- NADP+ => NADPH. Isocitrate + NADP+ <=> 2-Oxoglutarate + CO2 + NADPH + H+ (R00267, EC 1.1.1.42). Catalysed by isocitrate dehydrogenase: ALE3EI_0017.

Name of this pathway: Glutathione metabolism - Constantimarinum furrinae
KEGG pathway alti00480
Class: Metabolism > Metabolism of other amino acids
